Pathway: Naphthalene degradation - Stutzerimonas chloritidismutans
KEGG pathway pchl00626
Organism: Stutzerimonas chloritidismutans (Prokaryotes > Bacteria > other Gammaproteobacteria > Stutzerimonas)
Genes are placed on KEGG's reference pathway by orthology. The organism may not use every step.
Only part of this genome's gene assignments is listed here.
Class: Metabolism > Xenobiotics biodegradation and metabolism

[Reactions]
- 1-Hydroxymethylnaphthalene => 1-Naphthaldehyde. 1-Hydroxymethylnaphthalene + NAD+ <=> 1-Naphthaldehyde + NADH + H+ (R06917, EC 1.1.1.1). Catalysed by S-(hydroxymethyl)glutathione dehydrogenase / alcohol dehydrogenase: LLJ08_13750; alcohol dehydrogenase, propanol-preferring: adhP (LLJ08_16790); alcohol dehydrogenase: yiaY (LLJ08_02920).
- (2-Naphthyl)methanol => 2-Naphthaldehyde. (2-Naphthyl)methanol + NAD+ <=> 2-Naphthaldehyde + NADH + H+ (R06927, EC 1.1.1.1). Catalysed by S-(hydroxymethyl)glutathione dehydrogenase / alcohol dehydrogenase: LLJ08_13750; alcohol dehydrogenase, propanol-preferring: adhP; alcohol dehydrogenase: yiaY.
